Alpha-ribazole biosynthesis in Fusobacterium ulcerans 12-1B

Class: Nucleoside biosynthesis. Proteins placed by automatic annotation (unreviewed entries).

Sub-pathway: alpha-ribazole from 5,6-dimethylbenzimidazole
Step 1 of 2: nicotinate-nucleotide--dimethylbenzimidazole phosphoribosyltransferase (EC 2.4.2.21). Genes: cobT (HMPREF0402_02101, H1PUK8)
  5,6-dimethylbenzimidazole + nicotinate beta-D-ribonucleotide = alpha-ribazole 5'-phosphate + nicotinate + H(+) [RHEA:11196]
